Ubiquinone biosynthesis in Mesorhizobium denitrificans

Class: Cofactor biosynthesis. Proteins placed by automatic annotation (unreviewed entries).

Member: 4-hydroxybenzoate polyprenyltransferase (EC 2.5.1.39). Genes: ubiA (DY251_04400, A0A371XI31)
  all-trans-octaprenyl diphosphate + 4-hydroxybenzoate = 4-hydroxy-3-(all-trans-octaprenyl)benzoate + diphosphate [RHEA:27782]
Member: 2-methoxy-6-polyprenyl-1,4-benzoquinol methylase (EC 2.1.1.201); demethylmenaquinone methyltransferase (EC 2.1.1.163). Genes: ubiE (DY251_01720, A0A371XKU7)
  a 2-methoxy-6-(all-trans-polyprenyl)benzene-1,4-diol + S-adenosyl-L-methionine = a 5-methoxy-2-methyl-3-(all-trans-polyprenyl)benzene-1,4-diol + S-adenosyl-L-homocysteine + H(+) [RHEA:28286]
  a 2-demethylmenaquinol + S-adenosyl-L-methionine = a menaquinol + S-adenosyl-L-homocysteine + H(+) [RHEA:42640]
Member: 3-demethylubiquinol 3-O-methyltransferase (EC 2.1.1.64); 2-polyprenyl-6-hydroxyphenol methylase (EC 2.1.1.222). Genes: ubiG (DY251_10225, A0A371XFC9)
  a 3-demethylubiquinol + S-adenosyl-L-methionine = a ubiquinol + S-adenosyl-L-homocysteine + H(+) [RHEA:44380]
  a 3-(all-trans-polyprenyl)benzene-1,2-diol + S-adenosyl-L-methionine = a 2-methoxy-6-(all-trans-polyprenyl)phenol + S-adenosyl-L-homocysteine + H(+) [RHEA:31411]
Other members. Genes: DY251_17615 (A0A371X8S3), DY251_05120 (A0A371XHH9), ubiB (DY251_01725, A0A371XJU0)
